Vradi03g03260 targets
Vigna radiata, PlantRegMap

Method: promoter scan with the factor's binding motif, no further support

Genes with the motif in their promoter (152):
Vradi0073s00230, Vradi05g02520, Vradi09g04980, Vradi07g14060, Vradi08g00770, Vradi0007s01620, Vradi03g07670, Vradi02g02000, Vradi05g05530, Vradi05g01450, Vradi05g12050, Vradi02g14040, Vradi0319s00030, Vradi04g03480, Vradi11g04980, Vradi02g14050, Vradi07g01410, Vradi09g09440, Vradi04g03570, Vradi04g06790, Vradi10g00740, Vradi01g01990, Vradi0253s00260, Vradi06g11890, Vradi07g31270,
Vradi07g28600, Vradi08g21850, Vradi07g15260, Vradi01g08200, Vradi02g02770, Vradi0086s00310, Vradi05g12770, Vradi0007s01810, Vradi04g11580, Vradi08g17490, Vradi0190s00230, Vradi11g04210, Vradi05g06720, Vradi02g05260, Vradi01g02040, Vradi09g05040, Vradi0153s00050, Vradi09g05010, Vradi10g02180, Vradi10g09090, Vradi05g09590, Vradi09g05830, Vradi06g05280, Vradi03g09180, Vradi07g22800,
Vradi08g14630, Vradi0170s00190, Vradi07g20870, Vradi0007s02330, Vradi0007s01100, Vradi0304s00090, Vradi07g09040, Vradi05g15730, Vradi07g26680, Vradi05g13560, Vradi04g04410, Vradi06g06340, Vradi07g02490, Vradi07g20590, Vradi05g00640, Vradi01g07850, Vradi11g07670, Vradi04g00300, Vradi0086s00320, Vradi10g05970, Vradi10g11100, Vradi02g07930, Vradi02g13110, Vradi02g13360, Vradi0213s00010,
Vradi05g09520, Vradi02g02490, Vradi10g02590, Vradi03g07340, Vradi06g06120, Vradi0246s00030, Vradi0134s00200, Vradi10g06510, Vradi0095s00130, Vradi06g05480, Vradi07g12890, Vradi02g10370, Vradi09g03950, Vradi09g05310, Vradi05g03410, Vradi08g15390, Vradi04g05640, Vradi06g03890, Vradi04g01460, Vradi05g03800, Vradi0007s02260, Vradi06g10190, Vradi05g21830, Vradi07g14450, Vradi05g21340,
Vradi11g10480, Vradi01g14510, Vradi0083s00280, Vradi06g13480, Vradi06g12830, Vradi01g10410, Vradi0043s00760, Vradi09g01600, Vradi04g04220, Vradi10g03260, Vradi05g14170, Vradi0289s00020, Vradi07g01160, Vradi08g06940, Vradi10g09840, Vradi07g24950, Vradi03g06610, Vradi01g03420, Vradi0347s00120, Vradi03g08390, Vradi09g02720, Vradi07g18090, Vradi10g12060, Vradi05g06120, Vradi0246s00380,
Vradi04g04500, Vradi0194s00160, Vradi11g04300, Vradi07g03060, Vradi08g05830, Vradi08g22230, Vradi11g05870, Vradi0347s00060, Vradi06g04820, Vradi0023s00500, Vradi05g13670, Vradi11g12970, Vradi09g07780, Vradi11g00640, Vradi0222s00050, Vradi11g02150, Vradi07g21920, Vradi03g06050, Vradi0083s01270, Vradi03g05010, Vradi07g06980, Vradi0214s00050, Vradi02g11030, Vradi01g11320, Vradi08g08660,
Vradi02g01020, Vradi08g03810
